A KEGG organism pathway
Organism: Paenibacillus algicola (Prokaryotes > Bacteria > Bacilli > Paenibacillus)
Derived from the reference map by orthology, which does not show that the pathway is active here.

[Reactions]
- L-Tyrosine <=> 3-(4-Hydroxyphenyl)pyruvate. L-Tyrosine + 2-Oxoglutarate <=> 3-(4-Hydroxyphenyl)pyruvate + L-Glutamate (R00734, EC 2.6.1.9). Catalysed by histidinol-phosphate aminotransferase: E6C60_1860.
- Prephenate => 3-(4-Hydroxyphenyl)pyruvate. Prephenate + NAD+ <=> 3-(4-Hydroxyphenyl)pyruvate + CO2 + NADH + H+ (R01728, EC 1.3.1.12). Catalysed by prephenate dehydrogenase: E6C60_1861.

Name of this pathway: Novobiocin biosynthesis - Paenibacillus algicola
KEGG pathway palo00401
Class: Metabolism > Biosynthesis of other secondary metabolites
